NP+001099613
Organism: Rattus norvegicus (translated from human by orthology)
Identifier: NP_001099613

Regulation collected from pathway and interaction resources:
1. Phosphorylation at Ser153 by Cdk1 [HPRD, PhosphoSite, phosphoELM]